AGORA2 Clostridiales incertae sedis nov ERR1022334: Histidine metabolism
Organism: Clostridiales incertae sedis nov ERR1022334
11 reactions and 11 genes.

- ATP + 5-Phospho-alpha-D-ribose 1-diphosphate -> Diphosphate + 1-(5-Phosphoribosyl)-ATP in the cytosol. ATP phosphoribosyltransferase (EC 2.4.2.17), encoded by Clostridiales_incertae_sedis_nov_ERR1022334.RAST.CDS.2451 or (Clostridiales_incertae_sedis_nov_ERR1022334.RAST.CDS.2451 or Clostridiales_incertae_sedis_nov_ERR1022334.RAST.CDS.2452).
- H2O + 1-(5-Phosphoribosyl)-ATP -> H+ + Diphosphate + 1-(5-Phosphoribosyl)-AMP in the cytosol. phosphoribosyl-ATP pyrophosphatase (EC 3.6.1.31), encoded by Clostridiales_incertae_sedis_nov_ERR1022334.RAST.CDS.2458.
- H2O + 1-(5-Phosphoribosyl)-AMP -> 1-(5-Phosphoribosyl)-5-[(5-phosphoribosylamino)methylideneamino]imidazole-4-carboxamide in the cytosol. phosphoribosyl-AMP cyclohydrolase (EC 3.5.4.19), encoded by Clostridiales_incertae_sedis_nov_ERR1022334.RAST.CDS.2458.
- 1-(5-Phosphoribosyl)-5-[(5-phosphoribosylamino)methylideneamino]imidazole-4-carboxamide <-> 5-[(5-phospho-1-deoxyribulos-1-ylamino)methylideneamino]-1-(5-phosphoribosyl)imidazole-4-carboxamide in the cytosol. 1-(5-phosphoribosyl)-5-[(5-phosphoribosylamino)methylideneamino)imidazole-4-carboxamide isomerase (EC 5.3.1.16), encoded by Clostridiales_incertae_sedis_nov_ERR1022334.RAST.CDS.2456.
- L-glutamine + 5-[(5-phospho-1-deoxyribulos-1-ylamino)methylideneamino]-1-(5-phosphoribosyl)imidazole-4-carboxamide -> 5-Amino-1-(5-Phospho-D-ribosyl)imidazole-4-carboxamide + D-erythro-1-(Imidazol-4-yl)glycerol 3-phosphate + L-glutamate + H+ in the cytosol. Imidazole-glycerol-3-phosphate synthase (EC 2.4.2.-), encoded by Clostridiales_incertae_sedis_nov_ERR1022334.RAST.CDS.2457 or Clostridiales_incertae_sedis_nov_ERR1022334.RAST.CDS.2455.
- D-erythro-1-(Imidazol-4-yl)glycerol 3-phosphate -> H2O + 3-(Imidazol-4-yl)-2-oxopropyl phosphate in the cytosol. imidazoleglycerol-phosphate dehydratase (EC 4.2.1.19), encoded by Clostridiales_incertae_sedis_nov_ERR1022334.RAST.CDS.2454.
- 2-Oxoglutarate + L-Histidinol phosphate <-> L-glutamate + 3-(Imidazol-4-yl)-2-oxopropyl phosphate in the cytosol. Histidinol-phosphate aminotransferase (EC 2.6.1.9), encoded by Clostridiales_incertae_sedis_nov_ERR1022334.RAST.CDS.2453.
- H2O + L-Histidinol phosphate -> L-Histidinol + phosphate in the cytosol. histidinol-phosphatase (EC 3.1.3.15), encoded by Clostridiales_incertae_sedis_nov_ERR1022334.RAST.CDS.211.
- L-Histidinol + NAD+ <-> H+ + L-Histidinal + NADH in the cytosol. L-histidinol:NAD+ oxidoreductase, encoded by Clostridiales_incertae_sedis_nov_ERR1022334.RAST.CDS.1518.
- H2O + L-Histidinal + NAD+ -> 2 H+ + L-histidine + NADH in the cytosol. L-histidinal:NAD+ oxidoreductase, encoded by Clostridiales_incertae_sedis_nov_ERR1022334.RAST.CDS.1518.
- H2O + imidazole-4-acetaldehyde + NAD+ -> 2 H+ + imidazol-4-ylacetate + NADH in the cytosol. Imidazole Acetaldeyde Dehydrogenase (EC 1.2.1.3), encoded by Clostridiales_incertae_sedis_nov_ERR1022334.RAST.CDS.1131.

Genes: Clostridiales_incertae_sedis_nov_ERR1022334.RAST.CDS.2451, Clostridiales_incertae_sedis_nov_ERR1022334.RAST.CDS.2452, Clostridiales_incertae_sedis_nov_ERR1022334.RAST.CDS.1518, Clostridiales_incertae_sedis_nov_ERR1022334.RAST.CDS.211, Clostridiales_incertae_sedis_nov_ERR1022334.RAST.CDS.2453, Clostridiales_incertae_sedis_nov_ERR1022334.RAST.CDS.2457, Clostridiales_incertae_sedis_nov_ERR1022334.RAST.CDS.2455, Clostridiales_incertae_sedis_nov_ERR1022334.RAST.CDS.2454, Clostridiales_incertae_sedis_nov_ERR1022334.RAST.CDS.1131, Clostridiales_incertae_sedis_nov_ERR1022334.RAST.CDS.2458, Clostridiales_incertae_sedis_nov_ERR1022334.RAST.CDS.2456